A KEGG organism pathway
Organism: Geobacter pickeringii (Prokaryotes > Bacteria > Thermodesulfobacteriota > Geobacter)
Genes are placed on KEGG's reference pathway by orthology. The organism may not use every step.

## Reactions
Cys-Gly => Glycine + L-Cysteine. Cys-Gly + H2O <=> L-Cysteine + Glycine (R00899, EC 3.4.11.1). Catalysed by leucyl aminopeptidase: GPICK_00900.
R-S-Cysteinylglycine => S-Substituted L-cysteine + Glycine. R-S-Cysteinylglycine + H2O <=> S-Substituted L-cysteine + Glycine (R04951, EC 3.4.11.1). Catalysed by leucyl aminopeptidase: GPICK_00900.
NADP+ => NADPH. Isocitrate + NADP+ <=> 2-Oxoglutarate + CO2 + NADPH + H+ (R00267, EC 1.1.1.42). Catalysed by isocitrate dehydrogenase: GPICK_08735.
NADP+ => NADPH. 6-Phospho-D-gluconate + NADP+ <=> D-Ribulose 5-phosphate + CO2 + NADPH + H+ (R01528, EC 1.1.1.44). Catalysed by 6-phosphogluconate dehydrogenase: GPICK_08145.
NADP+ => NADPH. beta-D-Glucose 6-phosphate + NADP+ <=> D-Glucono-1,5-lactone 6-phosphate + NADPH + H+ (R02736, EC 1.1.1.363, 1.1.1.49). Catalysed by glucose-6-phosphate 1-dehydrogenase: GPICK_08150.

Name of this pathway: Glutathione metabolism - Geobacter pickeringii
KEGG pathway gpi00480
Class: Metabolism > Metabolism of other amino acids
